Pathway: Fructose and mannose metabolism - Pseudanabaena sp. ABRG5-3
KEGG pathway pser00051
Organism: Pseudanabaena sp. ABRG5-3 (Prokaryotes > Bacteria > Cyanobacteriota > Pseudanabaena)
The steps and any description are KEGG's general ones. This genome's genes are matched to them by orthology.
Class: Metabolism > Carbohydrate metabolism

[GDP-Man biosynthesis, Fru-6P => GDP-Man (module M01000, complete in this genome)]
1) D-Fructose 6-phosphate <=> D-Mannose 6-phosphate. D-Mannose 6-phosphate <=> D-Fructose 6-phosphate (R00772, EC 5.3.1.8). Catalysed by mannose-6-phosphate isomerase: ABRG53_0739.
2) D-Mannose 6-phosphate <=> D-Mannose 1-phosphate (R01818, EC 5.4.2.8). Catalysed by mannose-1-phosphate guanylyltransferase / phosphomannomutase: ABRG53_2361.
3) D-Mannose 1-phosphate => GDP-mannose. GTP + D-Mannose 1-phosphate <=> Diphosphate + GDP-mannose (R00885, EC 2.7.7.13). Catalysed by mannose-1-phosphate guanylyltransferase: ABRG53_0891; mannose-1-phosphate guanylyltransferase / phosphomannomutase: ABRG53_2361.

[GDP-L-Fuc biosynthesis, GDP-Man => GDP-L-Fuc (module M01016, complete in this genome)]
1) GDP-mannose => GDP-4-dehydro-6-deoxy-D-mannose. GDP-mannose <=> GDP-4-dehydro-6-deoxy-D-mannose + H2O (R00888, EC 4.2.1.47). Catalysed by GDPmannose 4,6-dehydratase: ABRG53_0549, ABRG53_0555, ABRG53_0810.
2) GDP-4-dehydro-6-deoxy-D-mannose => GDP-L-fucose. GDP-L-fucose + NADP+ <=> GDP-4-dehydro-6-deoxy-D-mannose + NADPH + H+ (R05692, EC 1.1.1.271). Catalysed by GDP-L-fucose synthase: ABRG53_0809.

[Further reactions]
D-Fructose => D-Fructose 6-phosphate. ATP + D-Fructose <=> ADP + D-Fructose 6-phosphate (R00760, EC 2.7.1.4). Catalysed by fructokinase: pfkB (ABRG53_4111).
D-Fructose 6-phosphate => D-Fructose 1,6-bisphosphate. ATP + D-Fructose 6-phosphate <=> ADP + D-Fructose 1,6-bisphosphate (R00756, EC 2.7.1.11). Catalysed by ATP-dependent phosphofructokinase / diphosphate-dependent phosphofructokinase: pfkA (ABRG53_1615), pfkA (ABRG53_4007).
D-Fructose 1,6-bisphosphate => D-Fructose 6-phosphate. D-Fructose 1,6-bisphosphate + H2O <=> D-Fructose 6-phosphate + Orthophosphate (R00762, EC 3.1.3.11). Catalysed by fructose-1,6-bisphosphatase I: fbp (ABRG53_0881); fructose-1,6-bisphosphatase II / sedoheptulose-1,7-bisphosphatase: glpX (ABRG53_1983).
D-Fructose 6-phosphate <=> D-Fructose 1,6-bisphosphate. Diphosphate + D-Fructose 6-phosphate <=> Orthophosphate + D-Fructose 1,6-bisphosphate (R00764, EC 2.7.1.90). Catalysed by ATP-dependent phosphofructokinase / diphosphate-dependent phosphofructokinase: pfkA.
D-Fructose 1,6-bisphosphate <=> D-Glyceraldehyde 3-phosphate. D-Fructose 1,6-bisphosphate <=> Glycerone phosphate + D-Glyceraldehyde 3-phosphate (R01068, EC 4.1.2.13). Catalysed by fructose-bisphosphate aldolase, class II: fbaA (ABRG53_2742).
D-Glyceraldehyde 3-phosphate <=> Glycerone phosphate (R01015, EC 5.3.1.1). Catalysed by triosephosphate isomerase (TIM): tpiA (ABRG53_0163).
D-Fructose 1-phosphate <=> Glycerone phosphate + D-Glyceraldehyde (R02568, EC 4.1.2.13). Catalysed by fructose-bisphosphate aldolase, class II: fbaA.

[Modules complete in this genome]
GDP-L-Fuc biosynthesis, GDP-Man => GDP-L-Fuc (M01016)
GDP-Man biosynthesis, Fru-6P => GDP-Man (M01000)
